Organism: Streptomyces cahuitamycinicus. Proteins placed by automatic annotation (unreviewed entries).

Sub-pathway: 5-aminolevulinate from L-glutamyl-tRNA(Glu)
Step 1 of 2: glutamyl-tRNA reductase (EC 1.2.1.70). Genes: hemA (C1J00_21450, A0A2N8TMG2)
  (S)-4-amino-5-oxopentanoate + tRNA(Glu) + NADP(+) = L-glutamyl-tRNA(Glu) + NADPH + H(+) [RHEA:12344]
Step 2 of 2: glutamate-1-semialdehyde 2,1-aminomutase (EC 5.4.3.8). Genes: hemL (C1J00_05325, A0A2N8TVW8)
  (S)-4-amino-5-oxopentanoate = 5-aminolevulinate [RHEA:14265]

Sub-pathway: coproporphyrinogen-III from 5-aminolevulinate
Step 1 of 4: porphobilinogen synthase (EC 4.2.1.24). Genes: C1J00_41570 (A0A2N8TBW2)
  2 5-aminolevulinate = porphobilinogen + 2 H2O + H(+) [RHEA:24064]
Step 4 of 4: uroporphyrinogen decarboxylase (EC 4.1.1.37). Genes: hemE (C1J00_22750, A0A2N8TLS1)
  uroporphyrinogen III + 4 H(+) = coproporphyrinogen III + 4 CO2 [RHEA:19865]

Pathway: protoporphyrin-IX biosynthesis (porphyrin-containing compound metabolism) in Streptomyces cahuitamycinicus.
